A KEGG organism pathway
Organism: Desmodus rotundus (common vampire bat) (Eukaryotes > Animals > Mammals > Chiroptera)
Derived from the reference map by orthology, which does not show that the pathway is active here.

Interactions and regulation (reference wiring, genes placed by orthology):
* IGF1R activates IRS1/IRS2/IRS4.
* IGF1R indirectly activates HRAS group (HRAS, KRAS, NRAS, MRAS, RRAS, RRAS2, 112304041 [KRAS]).
* IRS1/IRS2/IRS4 activates PIK3CD group (PIK3CD, PIK3CA, PIK3CB, PIK3R2, PIK3R3, PIK3R1).
* PIK3CD group activates Phosphatidylinositol-3,4,5-trisphosphate by phosphorylation.
* Phosphatidylinositol-3,4,5-trisphosphate activates PDPK1.
* PDPK1 activates AKT1/AKT3/AKT2 by phosphorylation.
* AKT1/AKT3/AKT2 inhibits the complex of TSC2 + TSC1 by phosphorylation.
* The complex of TSC2 + TSC1 inhibits RHEB.
* RHEB activates the complex of RPTOR + DEPTOR + MTOR + AKT1S1 + MLST8.
* The complex of RPTOR + DEPTOR + MTOR + AKT1S1 + MLST8 activates IGBP1 and RPS6KB1/RPS6KB2.
* The complex of RPTOR + DEPTOR + MTOR + AKT1S1 + MLST8 inhibits ULK1/ULK2 and ATG13 by phosphorylation.
* RPS6KB1/RPS6KB2 indirectly inhibits IRS1/IRS2/IRS4.
* IGBP1 activates PPP2CB/PPP2CA.
* PPP2CB/PPP2CA inhibits ULK1/ULK2 by dephosphorylation.
* ULK1/ULK2 activates ATG2B/ATG2A, RB1CC1, ATG13, BECN1/BECN2, AMBRA1 and SMCR8 by phosphorylation.
* ULK1/ULK2 activates ATG14.
* ULK1/ULK2 binds ATG101.
* ATG13 activates ATG9A/ATG9B, ATG14 and VMP1.
* ATG13 binds RB1CC1 and ATG101.
* RB1CC1 activates ATG16L1/ATG16L2.
* VMP1 activates BECN1/BECN2.
* BECN1/BECN2 activates NRBF2 and PIK3C3.
* NRBF2 activates PIK3C3.
* PIK3C3 activates 1-Phosphatidyl-D-myo-inositol by phosphorylation.
* ATG14 activates NRBF2.
* ATG14 binds BECN1/BECN2.
* ATG2B/ATG2A binds WIPI1 group (WIPI1, WIPI2, WDR45B, WDR45).
* WIPI1 group activates ATG16L1/ATG16L2.
* AMBRA1 activates BECN1/BECN2 by phosphorylation.
* AMBRA1 activates TRAF6.
* TRAF6 activates ULK1/ULK2 by ubiquitination.
* HRAS group indirectly activates PDPK1.
* HRAS group activates RAF1.
* RAF1 activates MAP2K1/MAP2K2 by phosphorylation.
* MAP2K1/MAP2K2 activates MAPK1/MAPK3 by phosphorylation.
* MAPK1/MAPK3 activates the complex of TSC2 + TSC1 by phosphorylation.
* PTEN inhibits Phosphatidylinositol-3,4,5-trisphosphate by dephosphorylation.
* DEPTOR inhibits MTOR.
* The complex of TBK1 + TANK activates SMCR8 by phosphorylation.
* The complex of C9orf72 + WDR41 + SMCR8 activates RAB8A/RAB39B.
* RAB8A/RAB39B binds GDP.
* RAB8A/RAB39B binds GTP.
* RAB8A/RAB39B activates SQSTM1.
* RAB1A activates C9orf72.
* C9orf72 binds ULK1/ULK2, ATG13 and RB1CC1.
* HIF1A indirectly activates DDIT4 and BNIP3.
* BNIP3 inhibits RHEB and the complex of BCL2 + BCL2L1.
* The complex of BCL2 + BCL2L1 inhibits BECN1/BECN2.
* DDIT4 activates the complex of TSC2 + TSC1.
* PRKCD activates MAPK9/MAPK8/MAPK10.
* MAPK9/MAPK8/MAPK10 inhibits the complex of BCL2 + BCL2L1 by phosphorylation.
* The complex of RRAGA/RRAGB/112312511 [RRAGA_B] + RRAGD/RRAGC/112307266 [RRAGC_D] activates the complex of RPTOR + DEPTOR + MTOR + AKT1S1 + MLST8.
* MLST8 binds MTOR.
* STK11 activates PRKAA2/PRKAA1 by phosphorylation.
* PRKAA2/PRKAA1 activates the complex of TSC2 + TSC1 by phosphorylation.
* PRKAA2/PRKAA1 inhibits RPTOR by phosphorylation.
* RPTOR binds MTOR.
* CAMKK2 activates PRKAA2/PRKAA1 by phosphorylation.
* MAP3K7 activates PRKAA2/PRKAA1 by phosphorylation.
* PRKACA/PRKACB inhibits PRKAA2/PRKAA1, ULK1/ULK2, ATG13 and GABARAPL2 group (GABARAPL2, GABARAP, GABARAPL1, MAP1LC3B, MAP1LC3A, MAP1LC3C, 112308248 [MAP1LC]) by phosphorylation.
* PRKACA/PRKACB activates AKT1S1 by phosphorylation.
* AKT1S1 inhibits MTOR and RPTOR.
* ITPR1 inhibits BECN1/BECN2.
* TP53INP2 activates VMP1 and GABARAPL2 group.
* STX17 activates ATG14.
* SUPT20H activates ATG9A/ATG9B.
* SH3GLB1 activates UVRAG and ATG9A/ATG9B.
* UVRAG indirectly inhibits ATG14.
* UVRAG activates RUBCN and BECN1/BECN2.
* RUBCN indirectly inhibits PIK3C3.
* ERN1 indirectly activates MAPK9/MAPK8/MAPK10.
* EIF2AK3 phosphorylates EIF2S1.
* EIF2AK4 phosphorylates EIF2S1.
* DAPK1/DAPK2/DAPK3 activates BECN1/BECN2 by phosphorylation.
* BAD inhibits the complex of BCL2 + BCL2L1.
* HMGB1/112301232 [HMGB1]/112315360 [HMGB1] activates BECN1/BECN2.
* PIK3R4 activates PIK3C3.
* MTMR3/MTMR4 inhibits 1-Phosphatidyl-1D-myo-inositol 3-phosphate by dephosphorylation.
* 1-Phosphatidyl-1D-myo-inositol 3-phosphate activates WIPI1 group and ZFYVE1.
* MTMR14 inhibits 1-Phosphatidyl-1D-myo-inositol 3-phosphate by dephosphorylation.
* ATG7 activates ATG12 and GABARAPL2 group.
* ATG12 binds ATG5.
* ATG10 activates ATG12.
* ATG16L1/ATG16L2 binds the complex of ATG5 + ATG12.
* RAB33B activates ATG16L1/ATG16L2.
* The complex of ATG12 + ATG5 + ATG16L1/ATG16L2 activates ATG3.
* The complex of ATG12 + ATG5 + ATG16L1/ATG16L2 indirectly activates GABARAPL2 group.
* ATG3 activates GABARAPL2 group.
* PRKCQ indirectly activates GABARAPL2 group.
* ATG4A group (ATG4A, ATG4D, ATG4B, ATG4C) activates GABARAPL2 group.
* CFLAR inhibits ATG3.
* Phosphatidylethanolamine binds GABARAPL2 group.
* GABARAPL2 group binds SQSTM1 group (SQSTM1, NBR1, OPTN, CALCOCO2, TAX1BP1, WDFY3).
* SQSTM1 group binds UBA52 group (UBA52, RPS27A, 112319867 [RP-L40e], 112300751 [RP-S27Ae], 112309853 [RP-S27Ae], 112314911 [RP-S27Ae], 112319227 [RP-S27Ae], 112320063 [RP-S27Ae]).
* STX17 binds SNAP29.
* SNAP29 binds VAMP8.
* YKT6 binds SNAP29.
* SNAP29 binds STX7.
* GABARAPL2 group binds EPG5, PLEKHM1, VPS11 group (VPS11, VPS16, VPS18, VPS33A, VPS39, VPS41), BIRC6 and GORASP2/GORASP1.
* EPG5 binds RAB7A/RAB7B.
* GORASP2/GORASP1 binds LAMP2/LAMP1.
* VPS11 group binds RAB7A/RAB7B.
* PLEKHM1 binds RAB7A/RAB7B.

Genes:
* PIK3C3 (112322978): phosphatidylinositol 3-kinase catalytic subunit type 3 [K00914; EC 2.7.1.137]
* PIK3CD (112299448): phosphatidylinositol 4,5-bisphosphate 3-kinase catalytic subunit delta isoform [K00922; EC 2.7.1.153]
* PIK3CA (112307667): phosphatidylinositol 4,5-bisphosphate 3-kinase catalytic subunit alpha isoform [K00922; EC 2.7.1.153]
* PIK3CB (112310002): phosphatidylinositol 4,5-bisphosphate 3-kinase catalytic subunit beta isoform isoform X1 [K00922; EC 2.7.1.153]
* PTEN (112307354): phosphatidylinositol 3,4,5-trisphosphate 3-phosphatase and dual-specificity protein phosphatase PTEN [K01110; EC 3.1.3.16, 3.1.3.48, 3.1.3.67]
* CTSB (112312250): cathepsin B isoform X1 [K01363; EC 3.4.22.1]
* CTSV (112302733): LOW QUALITY PROTEIN: cathepsin L2 [K01365; EC 3.4.22.15]
* 112302874: cathepsin L1-like [K01365; EC 3.4.22.15]
* CTSD (112317266): cathepsin D [K01379; EC 3.4.23.5]
* BAD (112317275): bcl2-associated agonist of cell death [K02158]
* BCL2 (112322759): LOW QUALITY PROTEIN: apoptosis regulator Bcl-2 [K02161]
* PIK3R2 (112305224): phosphatidylinositol 3-kinase regulatory subunit beta [K02649]
* PIK3R3 (112314466): phosphoinositide-3-kinase regulatory subunit alpha/beta/delta [K02649]
* PIK3R1 (112321016): phosphatidylinositol 3-kinase regulatory subunit alpha isoform X1 [K02649]
* HRAS (112317099): GTPase HRas isoform X1 [K02833]
* UBA52 (112305093): ubiquitin-60S ribosomal protein L40 [K02927]
* 112319867: ubiquitin-60S ribosomal protein L40-like [K02927]
* RPS27A (112297914): ubiquitin-40S ribosomal protein S27a [K02977]
* 112300751: ubiquitin-like [K02977]
* 112309853: ubiquitin-like [K02977]
* 112314911: ubiquitin-40S ribosomal protein S27a [K02977]
* 112319227: ubiquitin-like [K02977]
* 112320063: ubiquitin-40S ribosomal protein S27a-like [K02977]
* TRAF6 (112303407): TNF receptor-associated factor 6 isoform X1 [K03175; EC 2.3.2.27]
* EIF2S1 (112311304): eukaryotic translation initiation factor 2 subunit 1 [K03237]
* PRKACA (112301523): cAMP-dependent protein kinase catalytic subunit alpha [K04345; EC 2.7.11.11]
* PRKACB (112309395): cAMP-dependent protein kinase catalytic subunit beta [K04345; EC 2.7.11.11]
* RAF1 (112301126): RAF proto-oncogene serine/threonine-protein kinase isoform X1 [K04366; EC 2.7.11.1]
* MAP2K1 (112311345): dual specificity mitogen-activated protein kinase kinase 1 [K04368; EC 2.7.12.2]
* MAP2K2 (112312483): dual specificity mitogen-activated protein kinase kinase 2 [K04369; EC 2.7.12.2]
* MAPK1 (112301746): mitogen-activated protein kinase 1 [K04371; EC 2.7.11.24]
* MAPK3 (112304801): mitogen-activated protein kinase 3 [K04371; EC 2.7.11.24]
* PPP2CB (112306709): serine/threonine-protein phosphatase 2A catalytic subunit beta isoform [K04382; EC 3.1.3.16]
* PPP2CA (112318081): serine/threonine-protein phosphatase 2A catalytic subunit alpha isoform [K04382; EC 3.1.3.16]
* MAP3K7 (112296959): mitogen-activated protein kinase kinase kinase 7 isoform X1 [K04427; EC 2.7.11.25]
* MAPK9 (112296379): mitogen-activated protein kinase 9 isoform X1 [K04440; EC 2.7.11.24]
* MAPK8 (112305558): mitogen-activated protein kinase 8 isoform X1 [K04440; EC 2.7.11.24]
* MAPK10 (112317841): mitogen-activated protein kinase 10 isoform X1 [K04440; EC 2.7.11.24]
* AKT1 (112311458): RAC-alpha serine/threonine-protein kinase isoform X1 [K04456; EC 2.7.11.1]
* AKT3 (112318919): RAC-gamma serine/threonine-protein kinase [K04456; EC 2.7.11.1]
* AKT2 (112320130): RAC-beta serine/threonine-protein kinase [K04456; EC 2.7.11.1]
* BCL2L1 (112304196): bcl-2-like protein 1 [K04570]
* RPS6KB1 (112316527): ribosomal protein S6 kinase beta-1 isoform X1 [K04688; EC 2.7.11.1]
* RPS6KB2 (112317229): ribosomal protein S6 kinase beta-2 [K04688; EC 2.7.11.1]
* CFLAR (112307654): CASP8 and FADD-like apoptosis regulator isoform X1 [K04724]
* ITPR1 (112309625): inositol 1,4,5-trisphosphate receptor type 1 [K04958]
* IGF1R (112306076): insulin-like growth factor 1 receptor isoform X1 [K05087; EC 2.7.10.1]
* TBK1 (112319039): serine/threonine-protein kinase TBK1 [K05410; EC 2.7.11.10]
* PRKCD (112301220): protein kinase C delta type isoform X1 [K06068; EC 2.7.11.13]
* PDPK1 (112298319): 3-phosphoinositide-dependent protein kinase 1 [K06276; EC 2.7.11.1]
* LAMP2 (112310389): lysosome-associated membrane glycoprotein 2 isoform X1 [K06528]
* LAMP1 (112321477): lysosome-associated membrane glycoprotein 1 [K06528]
* IRS2 (112321408): insulin receptor substrate 2 [K07187]
* PRKAA2 (112314641): 5'-AMP-activated protein kinase catalytic subunit alpha-2 [K07198; EC 2.7.11.31]
* PRKAA1 (112321079): 5'-AMP-activated protein kinase catalytic subunit alpha-1 isoform X1 [K07198; EC 2.7.11.31]
* MTOR (112299108): serine/threonine-protein kinase mTOR isoform X1 [K07203; EC 2.7.11.1]
* RPTOR (112298706): regulatory-associated protein of mTOR [K07204]
* TSC1 (112306281): hamartin [K07206]
* TSC2 (112298303): tuberin isoform X1 [K07207]
* RHEB (112308268): GTP-binding protein Rheb [K07208]
* STK11 (112312378): serine/threonine-protein kinase STK11 isoform X1 [K07298; EC 2.7.11.1]
* CAMKK2 (112310895): calcium/calmodulin-dependent protein kinase kinase 2 isoform X1 [K07359; EC 2.7.11.17]
* 112304041: GTPase KRas [K07827]
* KRAS (112318275): LOW QUALITY PROTEIN: GTPase KRas [K07827]
* NRAS (112313707): GTPase NRas [K07828]
* RRAS (112310162): ras-related protein R-Ras [K07829]
* RRAS2 (112303376): ras-related protein R-Ras2 [K07830]
* MRAS (112309967): ras-related protein M-Ras [K07831]
* RAB1A (112297873): ras-related protein Rab-1A [K07874]
* RAB7A (112322754): ras-related protein Rab-7a [K07897; EC 3.6.5.2]
* RAB7B (112314978): Ras-related protein Rab-7B [K07898]
* RAB8A (112305194): ras-related protein Rab-8A [K07901]
* RAB33B (112312619): ras-related protein Rab-33B [K07920]
* RAB39B (112308170): Ras-related protein Rab-39B [K07925]
* MLST8 (112298308): target of rapamycin complex subunit LST8 [K08266]
* HIF1A (112311145): hypoxia-inducible factor 1-alpha [K08268]
* ULK2 (112308452): serine/threonine-protein kinase ULK2 isoform X1 [K08269; EC 2.7.11.1]
* DDIT4 (112305601): DNA damage-inducible transcript 4 protein [K08270]
* ATG13 (112303238): autophagy-related protein 13 isoform X1 [K08331]
* PIK3R4 (112309598): phosphoinositide 3-kinase regulatory subunit 4 [K08333; EC 2.7.11.1]
* BECN1 (112298578): beclin-1 [K08334]
* BECN2 (112318767): beclin-2 [K08334]
* ATG12 (112307208): ubiquitin-like protein ATG12 [K08336]
* ATG7 (112301131): ubiquitin-like modifier-activating enzyme ATG7 [K08337]
* ATG5 (112296984): autophagy-related protein 5 [K08339]
* GABARAPL2 (112300737): gamma-aminobutyric acid receptor-associated protein-like 2 [K08341]
* GABARAP (112308640): gamma-aminobutyric acid receptor-associated protein [K08341]
* GABARAPL1 (112321793): gamma-aminobutyric acid receptor-associated protein-like 1 [K08341]
* ATG4A (112296842): cysteine protease ATG4A isoform X1 [K08342; EC 3.4.22.-]
* ATG4D (112301403): cysteine protease ATG4D [K08342; EC 3.4.22.-]
* ATG4B (112307890): cysteine protease ATG4B [K08342; EC 3.4.22.-]
* ATG4C (112309177): cysteine protease ATG4C isoform X1 [K08342; EC 3.4.22.-]
* ATG3 (112320544): ubiquitin-like-conjugating enzyme ATG3 [K08343]
* STX7 (112297068): syntaxin-7 [K08488]
* STX17 (112304447): syntaxin 17 [K08491]
* SNAP29 (112301804): synaptosomal-associated protein 29 [K08509]
* VAMP8 (112303052): vesicle-associated membrane protein 8 [K08512]
* YKT6 (112306996): synaptobrevin homolog YKT6 [K08516]
* DAPK1 (112304334): death-associated protein kinase 1 [K08803; EC 2.7.11.1]
* DAPK2 (112311854): death-associated protein kinase 2 [K08803; EC 2.7.11.1]
* DAPK3 (112312562): death-associated protein kinase 3 [K08803; EC 2.7.11.1]
* ERN1 (112316288): serine/threonine-protein kinase/endoribonuclease IRE1 isoform X1 [K08852; EC 2.7.11.1, 3.1.26.-]
* EIF2AK3 (112297566): eukaryotic translation initiation factor 2-alpha kinase 3 isoform X1 [K08860; EC 2.7.11.1]
* MAP1LC3B (112300704): LOW QUALITY PROTEIN: microtubule-associated proteins 1A/1B light chain 3B [K10435]
* MAP1LC3A (112303948): microtubule-associated proteins 1A/1B light chain 3A [K10435]
* 112308248: microtubule-associated proteins 1A/1B light chain 3B-like [K10435]
* MAP1LC3C (112318768): microtubule-associated proteins 1A/1B light chain 3C [K10435]
* BIRC6 (112297819): baculoviral IAP repeat-containing protein 6 isoform X1 [K10586; EC 2.3.2.23]
* HMGB1 (112296204): high mobility group protein B1 [K10802]
* 112301232: LOW QUALITY PROTEIN: high mobility group protein B1-like [K10802]
* 112315360: high mobility group protein B1-like [K10802]
* SH3GLB1 (112309196): endophilin-B1 isoform X1 [K11248]
* TANK (112322192): TRAF family member-associated NF-kappa-B activator [K12650]
* SQSTM1 (112296377): sequestosome-1 isoform X1 [K14381]
* BNIP3 (112300237): BCL2/adenovirus E1B 19 kDa protein-interacting protein 3 [K15464]
* IRS1 (112307950): insulin receptor substrate 1 [K16172]
* AKT1S1 (112310069): proline-rich AKT1 substrate 1 [K16184]
* RRAGA (112302876): Ras-related GTP-binding protein A/B [K16185]
* RRAGB (112308162): Ras-related GTP-binding protein A/B [K16185]
* 112312511: Ras-related GTP-binding protein A/B [K16185]
* RRAGD (112296949): Ras-related GTP-binding protein C/D [K16186]
* RRAGC (112299374): Ras-related GTP-binding protein C/D [K16186]
* 112307266: Ras-related GTP-binding protein C/D [K16186]
* EIF2AK4 (112311276): eIF-2-alpha kinase GCN2 isoform X1 [K16196; EC 2.7.11.1]
* IRS4 (112296869): LOW QUALITY PROTEIN: insulin receptor substrate 4 [K17446]
* RB1CC1 (112320833): RB1-inducible coiled-coil protein 1 isoform X1 [K17589]
* ZFYVE1 (112311179): zinc finger FYVE domain-containing protein 1 [K17603]
* IGBP1 (112300118): immunoglobulin-binding protein 1 [K17606]
* ATG10 (112307429): ubiquitin-like-conjugating enzyme ATG10 [K17888]
* ATG14 (112311368): beclin 1-associated autophagy-related key regulator [K17889]
* ATG16L1 (112307742): autophagy-related protein 16-1 [K17890]
* ATG2B (112311845): autophagy-related protein 2 homolog B [K17906]
* ATG2A (112317076): autophagy-related protein 2 homolog A isoform X1 [K17906]
* ATG9A (112307809): autophagy-related protein 9 [K17907]
* ATG9B (112308356): autophagy-related protein 9 [K17907]
* WIPI1 (112316590): WD repeat domain phosphoinositide-interacting protein 1 [K17908]
* WIPI2 (112319592): WD repeat domain phosphoinositide-interacting protein 2 [K17908]
* AMBRA1 (112303248): activating molecule in BECN1-regulated autophagy protein 1 isoform X1 [K17985]
* NBR1 (112298587): next to BRCA1 gene 1 protein [K17987]
* PRKCQ (112320743): protein kinase C theta type isoform X1 [K18052; EC 2.7.11.13]
* MTMR3 (112310355): myotubularin-related protein 3 isoform X1 [K18082; EC 3.1.3.48, 3.1.3.64, 3.1.3.95]
* MTMR4 (112316312): myotubularin-related protein 4 isoform X1 [K18082; EC 3.1.3.48, 3.1.3.64, 3.1.3.95]
* MTMR14 (112301138): myotubularin-related protein 14 isoform X1 [K18086; EC 3.1.3.64, 3.1.3.95]
* RUBCN (112320519): run domain Beclin-1 interacting and cysteine-rich containing protein [K19330]
* ATG101 (112318619): autophagy-related protein 101 [K19730]
* OPTN (112322888): optineurin [K19946]
* VPS11 (112314329): vacuolar protein sorting-associated protein 11 [K20179]
* VPS16 (112303993): vacuolar protein sorting-associated protein 16 [K20180]
* VPS18 (112311860): vacuolar protein sorting-associated protein 18 [K20181]
* VPS33A (112310660): vacuolar protein sorting-associated protein 33A [K20182]
* VPS39 (112311124): Vam6/Vps39-like protein vacuolar protein sorting-associated protein 39 [K20183]
* VPS41 (112302807): vacuolar protein sorting-associated protein 41 [K20184]
* DEPTOR (112315316): DEP domain-containing mTOR-interacting protein [K20402]
* ATG16L2 (112315916): autophagy-related protein 16-2 [K20868]
* SUPT20H (112313567): transcription factor SPT20 homolog [K21245]
* NRBF2 (112305448): nuclear receptor-binding factor 2 isoform X1 [K21246]
* TP53INP2 (112304105): tumor protein p53-inducible nuclear protein 2 [K21247]
* VMP1 (112316416): vacuole membrane protein 1 [K21248]
* UVRAG (112315832): UV radiation resistance-associated gene protein [K21249]
* TAX1BP1 (112306847): Tax1-binding protein 1 [K21347]
* CALCOCO2 (112316317): calcium-binding and coiled-coil domain-containing protein 2 [K21348]
* ULK1 (112310681): serine/threonine-protein kinase ULK1 [K21357; EC 2.7.11.1]
* WDFY3 (112317791): WD repeat and FYVE domain-containing protein 3 [K22262]
* WDR45B (112298731): WD repeat-containing protein 45 [K22991]
* WDR45 (112322472): WD repeat-containing protein 45 [K22991]
* PLEKHM1 (112298610): pleckstrin homology domain-containing family M member 1 isoform X1 [K23282]
* C9orf72 (112302844): guanine nucleotide exchange protein C9orf72 [K23609]
* WDR41 (112307536): WD repeat-containing protein 41 [K23610]
* SMCR8 (112308427): guanine nucleotide exchange protein SMCR8 [K23611]
* EPG5 (112322655): ectopic P granules protein 5 [K23883]
* GORASP2 (112305720): Golgi reassembly-stacking protein [K26797]
* GORASP1 (112309841): Golgi reassembly-stacking protein [K26797]

This pathway is Autophagy - animal - Desmodus rotundus (common vampire bat).
KEGG pathway dro04140
Class: Cellular Processes > Transport and catabolism
